Organism: Phocaeicola coprophilus DSM 18228 = JCM 13818. Proteins placed by automatic annotation (unreviewed entries).

Sub-pathway: XMP from xanthine
Step 1 of 1: xanthine phosphoribosyltransferase (EC 2.4.2.22). Genes: xpt (BACCOPRO_01888, S0F7K4)
  XMP + diphosphate = xanthine + 5-phospho-alpha-D-ribose 1-diphosphate [RHEA:10800]

Pathway: XMP biosynthesis via salvage pathway (purine metabolism) in Phocaeicola coprophilus DSM 18228 = JCM 13818.
